Organism: Nicotiana tabacum
Source: PlantRegMap

Genes with the motif in their promoter (733):
LOC107799986, LOC107814842, LOC107812154, LOC107791194, LOC107831629, LOC107789933, LOC107786136, LOC107785721, LOC107801819, LOC107806410, LOC107810399, LOC107759581, LOC107789055, LOC107824146, LOC107801958, LOC107813098, LOC107772283, LOC107788162, LOC107796291, LOC107788054, LOC107791605, LOC107769636, LOC107810309, LOC107767574, LOC107829623,
TRNAA-AGC, LOC107773183, LOC107823399, LOC107769363, LOC107785361, LOC107831320, LOC107788137, LOC107775239, LOC107762169, LOC107791028, LOC107759936, LOC107829300, LOC107788103, LOC107762125, LOC107769037, LOC107761887, LOC107770069, LOC107775009, LOC107781280, LOC107786286, LOC107787589, LOC107761893, LOC107809387, LOC107823033, LOC107814544,
LOC107818658, LOC107816877, LOC107822624, LOC107771993, LOC107812555, LOC107793342, LOC107824927, LOC107803602, LOC107768192, LOC107794783, LOC107786695, LOC107816541, LOC107818034, LOC107778961, LOC107804641, LOC107805506, LOC107768196, LOC107812531, LOC107782554, LOC107788381, LOC107759185, LOC107777586, LOC107820513, LOC107815658, LOC107766807,
LOC107799136, LOC107800806, LOC107781832, LOC107799320, LOC107800156, LOC107793397, LOC107827892, LOC107771584, LOC107805968, LOC107810689, LOC107785024, LOC107768016, LOC107785243, LOC107760240, LOC107800348, LOC107800802, LOC107769784, LOC107772705, LOC107797552, LOC107759338, LOC107796567, LOC107825756, LOC107810533, LOC107812929, LOC107805652,
LOC107809626, LOC107804652, LOC107764638, LOC107780700, LOC107822726, LOC107819139, LOC107804341, LOC107768212, LOC107822192, LOC107766927, LOC107775344, LOC107762857, LOC107759202, LOC107792996, LOC107783435, LOC107810794, LOC107767323, LOC107811127, LOC107766631, LOC107786326, LOC107782545, LOC107803986, LOC107831714, LOC107811518, LOC107760041,
LOC107809355, LOC107780861, LOC107810331, LOC107766595, LOC107801097, LOC107767575, LOC107767809, LOC107769250, LOC107763526, LOC107794615, LOC107783995, LOC107813134, LOC107779301, LOC107813238, LOC107789333, LOC107787945, LOC107830859, LOC107788866, LOC107832510, LOC107784596, LOC107786055, LOC107780319, LOC107764225, LOC107820757, LOC107798287,
LOC107809159, LOC107762396, LOC107769497, LOC107764197, LOC107811182, LOC107816705, LOC107779856, LOC107802244, LOC107794310, LOC107784475, LOC107818784, LOC107767037, LOC107800941, LOC107807906, LOC107805151, LOC107815283, LOC107763667, LOC107768154, LOC107809580, LOC107794905, LOC107798760, LOC107813245, LOC107790057, LOC107764924, LOC107776630,
LOC107804244, LOC107794393, LOC107797711, LOC107823882, LOC107802324, LOC107789866, LOC107830187, LOC107791397, LOC107805836, LOC107798212, LOC107832279, LOC107802932, LOC107790271, LOC107831649, LOC107766011, LOC107782857, LOC107763148, LOC107813343, LOC107804414, LOC107811972, LOC107780584, LOC107759091, LOC107780443, LOC107765439, LOC107821676,
LOC107787587, LOC107765718, LOC107765932, LOC107785685, LOC107774287, LOC107780784, LOC107790755, LOC107774452, LOC107796507, LOC107787333, LOC107759406, LOC107764137, LOC107829323, LOC107803893, LOC107768697, LOC107774695, LOC107782866, LOC107771693, LOC107769777, LOC107818370, LOC107765600, LOC107824536, LOC107825745, LOC107785560, LOC107817234,
LOC107765395, LOC107796651, LOC107827175, LOC107815571, LOC107786135, LOC107821049, LOC107785114, LOC107792522, LOC107792419, LOC107781250, LOC107783693, LOC107809559, LOC107807833, LOC107764439, LOC107831268, LOC107761354, LOC107779188, LOC107770500, LOC107767280, LOC107771303, LOC107763008, LOC107763173, LOC107796249, LOC107808905, LOC107776412,
LOC107789911, LOC107790300, LOC107805502, LOC107798225, LOC107798951, LOC107815784, LOC107779393, LOC107795419, LOC107811172, LOC107824929, LOC107779706, LOC107761298, LOC107817789, LOC107823246, LOC107824133, LOC107784126, LOC107783189, LOC107800984, LOC107800728, LOC107808248, LOC107801186, LOC107827183, LOC107775370, LOC107797630, LOC107769686,
LOC107831968, LOC107803522, LOC107776301, LOC107806723, LOC107796691, LOC107774220, LOC107828043, LOC107794165, LOC107767637, LOC107791256, LOC107827673, LOC107780771, LOC107811732, LOC107819644, LOC107806056, LOC107814996, LOC107792862, LOC107828891, LOC107766110, LOC107791582, LOC107783647, LOC107791107, LOC107765126, LOC107785968, LOC107775386,
LOC107768651, LOC107802719, LOC107771501, LOC107779026, LOC107776867, LOC107823640, LOC107785737, LOC107828488, LOC107828202, LOC107764073, LOC107794945, LOC107823954, LOC107797535, LOC107788790, LOC107817262, LOC107798528, LOC107811704, LOC107806531, LOC107782556, LOC107826769, LOC107782015, LOC107821244, LOC107802097, LOC107766546, LOC107831653,
LOC107804210, LOC107767094, trnC, LOC107781743, LOC107772979, LOC107778180, LOC107831869, LOC107810797, LOC107795795, LOC107800577, LOC107759515, LOC107790767, LOC107801274, LOC107803667, LOC107793811, LOC107787840, LOC107808514, LOC107768132, LOC107790435, LOC107763803, LOC107784011, LOC107827454, TRNAL-UAA, LOC107812798, LOC107800975,
LOC107767055, LOC107781762, LOC107768845, LOC107808112, LOC107796729, LOC107800895, LOC107820969, LOC107773592, LOC107776293, LOC107829259, LOC107827172, LOC107773436, LOC107832733, LOC107782337, LOC107768846, LOC107761057, LOC107783070, LOC107807593, LOC107803352, LOC107796420, LOC107787360, LOC107764598, LOC107766060, LOC107760873, LOC107830512,
LOC107805917, LOC107822931, LOC107761488, LOC107799810, LOC107826869, LOC107799834, LOC107806224, LOC107818984, LOC107771552, LOC107832290, LOC107771289, LOC107812318, LOC107789999, LOC107817226, LOC107820049, LOC107814382, LOC107790968, LOC107785196, LOC107772650, LOC107782829, LOC107823398, LOC107802397, LOC107798457, LOC107824056, LOC107774173,
LOC107831678, LOC107772671, LOC107762401, LOC107806357, LOC107785524, LOC107826258, LOC107809344, LOC107794268, NitaCp025, LOC107788077, LOC107799561, LOC107823628, LOC107769171, LOC107796951, LOC107811426, LOC107803270, LOC107808836, LOC107785948, LOC107768010, LOC107776075, LOC107796247, LOC107798514, LOC107798977, LOC107805408, LOC107805982,
LOC107812475, LOC107775819, LOC107766702, LOC107815044, LOC107801365, LOC107808642, LOC107762618, LOC107760140, LOC107795249, LOC107786117, LOC107771718, LOC107771527, trnT, TRNAR-CCG, LOC107830662, TRNAV-CAC, LOC107781051, LOC107802231, LOC107783443, LOC107790278, LOC107817151, LOC107809031, LOC107828164, LOC107781020, LOC107795185,
LOC107792389, LOC107810567, LOC107766344, LOC107778079, LOC107761789, LOC107769614, LOC107798967, LOC107792405, LOC107784299, LOC107773843, LOC107794566, LOC107802145, LOC107825607, LOC107796180, LOC107825148, LOC107824293, LOC107809211, LOC107790150, LOC107821752, LOC107817293, LOC107831271, LOC107808197, LOC107816263, LOC107764847, LOC107789652,
LOC107789002, LOC107780179, TRNAT-UGU, LOC107816943, LOC107822257, LOC107819625, LOC107827548, LOC107779039, LOC107771665, LOC107763895, LOC107794619, LOC107762355, LOC107800550, TRNAW-CCA, LOC107821483, LOC107768875, LOC107791626, LOC107782465, LOC107777097, LOC107787663, LOC107783262, LOC107797184, LOC107774076, LOC107799664, TRNAC-ACA,
LOC107777573, LOC107806162, LOC107819974, LOC107794910, LOC107804161, LOC107782188, LOC107796474, trnL, LOC107816060, LOC107796196, LOC107790257, LOC107772020, LOC107782913, LOC107770193, LOC107797834, LOC107827507, LOC107796511, LOC107783783, LOC107786245, LOC107765623, LOC107764677, LOC107825651, LOC107812673, LOC107809738, LOC107820569,
LOC107784926, LOC107821851, LOC107791473, LOC107781921, LOC107782547, LOC107802248, ccsA, LOC107811307, LOC107806760, LOC107788052, LOC107764356, LOC107800495, LOC107761673, LOC107782434, LOC107789696, LOC107819693, LOC107800692, LOC107816710, LOC107791190, LOC107768443, TRNAC-GCA, LOC107827375, LOC107815485, LOC107800608, LOC107774651,
LOC107803915, LOC107821898, LOC107810702, LOC107774469, LOC107778977, LOC107780295, LOC107821410, LOC107825915, LOC107759519, LOC107810693, LOC107806111, LOC107827207, LOC107806797, LOC107779040, LOC107797683, LOC107817339, LOC107792478, LOC107761939, LOC107803892, LOC107775776, LOC107825547, LOC107770431, LOC107806062, LOC107773761, LOC107769689,
LOC107770703, LOC107827697, LOC107765107, LOC107764732, LOC107831815, TRNAG-GCC, LOC107792982, LOC107793145, LOC107775689, LOC107777772, LOC107771155, orf265a, LOC107817137, LOC107767025, LOC107818322, LOC107820686, LOC107776460, LOC107770232, TRNAD-GUC, LOC107815207, LOC107760901, LOC107802418, LOC107779803, LOC107771411, LOC107775710,
LOC107823229, LOC107782777, LOC107801994, LOC107768320, LOC107806255, LOC107818099, LOC107765489, LOC107793199, LOC107814781, LOC107772732, LOC107810680, LOC107788848, LOC107798108, LOC107767482, LOC107798994, LOC107785227, LOC107784957, LOC107764684, LOC107790553, LOC107773115, LOC107776566, LOC107832457, LOC107782256, LOC107831810, LOC107791709,
LOC107768155, LOC107815080, LOC107815310, LOC107819549, LOC107775247, LOC107774430, LOC107778546, LOC107760004, LOC107810351, LOC107807596, LOC107802266, LOC107818050, LOC107779171, LOC107795625, LOC107763138, LOC107795769, LOC107810110, LOC107790401, LOC107795407, LOC107796004, LOC107774054, LOC107762450, LOC107785871, LOC107804609, LOC107811977,
LOC107770496, LOC107801989, LOC107762241, LOC107823223, LOC107800082, LOC107803309, LOC107762000, LOC107819504, LOC107826311, LOC107790366, LOC107789583, LOC107826205, LOC107830283, LOC107806534, LOC107825201, LOC107821572, LOC107818453, LOC107822953, LOC107768647, LOC107775544, LOC107764145, LOC107763329, LOC107788315, LOC107822906, LOC107801003,
LOC107807040, LOC107789841, LOC107769734, LOC107759590, LOC107786351, LOC107781126, LOC107824272, LOC107770869, LOC107765962, LOC107781272, LOC107788581, LOC107785240, LOC107826177, LOC107817317, LOC107775283, LOC107771926, LOC107779800, LOC107817132, LOC107815077, LOC107781723, LOC107776765, LOC107812011, LOC107806997, LOC107802784, LOC107778252,
LOC107816302, LOC107792414, TRNAV-AAC, LOC107760994, LOC107821708, LOC107826012, LOC107758920, LOC107779768, LOC107799114, LOC107779642, LOC107794283, LOC107806100, LOC107770717, LOC107767160, LOC107802891, LOC107789743, LOC107780970, LOC107778932, LOC107812749, LOC107801281, LOC107814336, LOC107765800, LOC107761477, LOC107777800, LOC107775185,
orf265b, LOC107801199, LOC107770227, LOC107793999, LOC107830767, LOC107820708, LOC107817011, TRNAE-CUC

Regulon: LOC107786401 targets
